AGORA2 Fournierella massiliensis DSM 100451: Urea cycle
Organism: Fournierella massiliensis DSM 100451
4 reactions and 4 genes.

1. N-acetylglutamate synthase, EC 2.3.1.1
   Acetyl-CoA + L-glutamate → N-acetyl-L-glutamate(2-) + CoA + H+  (cytosol)
   Genes: BN3267_RS05405 or BN3267_RS05890

2. L-Glutamate 5-Semialdehyde Dehydratase (Spontaneous)
   L-Glutamate 5-semialdehyde → 1-Pyrroline-5-carboxylate + H2O + H+  (cytosol)

3. Ornithine Decarboxylase, EC 4.1.1.17
   H+ + Ornithine → CO2 + Putrescine  (cytosol)
   Genes: BN3267_RS12805

4. Spermidine Synthase, EC 2.5.1.16
   S-Adenosylmethioninamine + Putrescine → 5-Methylthioadenosine + H+ + Spermidine  (cytosol)
   Genes: BN3267_RS10955